# Cellular respiration > oxidative phosphorylation > cytochrome c oxidase complex > core components > component COX1

Organism: Erigeron canadensis
Source: MapMan bin assignment (PLAZA 5.0)

Genes assigned to this bin (1):
- ECA039G0019

Identifier: 2.4.5.1.1
Parent bin: Cellular respiration > oxidative phosphorylation > cytochrome c oxidase complex > core components
